S-adenosyl-L-methionine cycle II

Organism: Phaseolus vulgaris
Source: CommonbeanCyc enzyme list, placed on PMN pathways by enzyme name (computationally predicted pathway/genome database)

Identifier: PWY-5041
Synonyms: activated methyl cycle; SAM cycle
Pathway class: S-adenosyl-L-methionine Biosynthesis
Evidence in the reference record: computational

Summary (from the reference record of this pathway):
About 20% of methionine is used as a building block of proteins, and the rest of the methionine pool is converted to S-adenosyl-L-methionine (SAM) which is a methyl donor used for many cellular transmethylation reactions. Utilization of the methyl group of SAM is coupled by recycling of the homocysteinyl moiety and regeneration of methionine via the S-adenosyl-L-methionine cycle II (SAM cycle), also known as the activated methyl cycle. Within the SAM cycle, upon donating the methyl group, SAM is converted to S-adenosyl-L-homocysteine (SAH). SAH is then hydrolyzed to homocysteine by SAH hydrolase. The SAH hydrolase reaction is reversible and the equilibrium favors the synthesis of SAH not the hydrolysis of SAH. Thus removal of the hydrolysis products, homocysteine and adenosine, is critical to continual the SAM cycle, which is achieved by metabolizing homocysteine to methione via methione synthase. SAM is then regenerated from methionine to finish the cycle. The pathway is believed to occur universally in many organisms and is located in the cytosol[PMID 15024005]. The SAM cycle was shown to operate in young tea leaves where caffeine biosynthesis also occurs. The methyl group donated by SAM and the adenosine released from SAH were both incorporated to caffeine [PMID 11418110]. The methyl group is used in the three N-methylation steps of caffeine biosynthesis, whereas adenosine is one of the sources of the purine ring of caffeine.

Steps:
1. ATP + L-methionine + H2O => S-adenosyl-L-methionine + phosphate + diphosphate (EC 2.5.1.6; S-ADENMETSYN-RXN)
   enzyme: methionine adenosyltransferase, encoded by Phvul.003G120201, Phvul.003G120300, Phvul.007G148100, Phvul.007G210700, Phvul.001G216600, Phvul.001G222800, Phvul.001G179500, Phvul.001G216700, Phvul.003G120000, Phvul.007G148000
   follows step 4
2. S-adenosyl-L-methionine + a demethylated methyl acceptor => S-adenosyl-L-homocysteine + a methylated methyl acceptor + H+ (EC 2.1.1; RXN-7605)
   no enzyme is linked to this step in the database
3. S-adenosyl-L-homocysteine + H2O => L-homocysteine + adenosine (EC 3.3.1.1; ADENOSYLHOMOCYSTEINASE-RXN)
   enzyme: adenosylhomocysteinase, encoded by Phvul.003G051200, Phvul.001G266500
4. 5-methyltetrahydropteroyl tri-L-glutamate + L-homocysteine => tetrahydropteroyl tri-L-glutamate + L-methionine (EC 2.1.1.14; HOMOCYSMET-RXN)
   enzyme: cobalamin-independent homocysteine transmethylase, encoded by Phvul.001G113800, Phvul.004G051600, Phvul.005G048200

Genes (15): Phvul.003G120201, Phvul.003G120300, Phvul.007G148100, Phvul.007G210700, Phvul.001G216600, Phvul.001G222800, Phvul.001G179500, Phvul.001G216700, Phvul.003G120000, Phvul.007G148000, Phvul.003G051200, Phvul.001G266500, Phvul.001G113800, Phvul.004G051600, Phvul.005G048200
